Organism: Nocardiopsis dassonvillei subsp. dassonvillei DSM 43111. Proteins placed by automatic annotation (unreviewed entries).

Sub-pathway: (S)-allantoin from urate
Step 1 of 3: factor independent urate hydroxylase (EC 1.7.3.3). Genes: Ndas_0718 (D7AYH8)
  urate + O2 + H2O = 5-hydroxyisourate + H2O2 [RHEA:21368]

Pathway: urate degradation (purine metabolism) in Nocardiopsis dassonvillei subsp. dassonvillei DSM 43111.
